One subsystem of Gut microbiome atlas model msp_0678, a genome-scale metabolic model of unclassified Ruminococcaceae (metagenomic species pangenome msp_0678): 8 reactions.
The model file names no subsystems; reactions are grouped by the subsystem or pathway that their identifiers have in BiGG, VMH, KEGG or MetaCyc, so a group may be only a fragment of its pathway.

1. Propinol adenylate:CoA ligase (AMP-forming), EC 6.2.1.1, 6.2.1.17
   CoA + Propionyladenylate → AMP + Propionyl-CoA  (cytosol)

2. acetyl-CoA:phosphate acetyltransferase, EC 2.3.1.8
   Phosphate + H+ + Propionyl-CoA ⇌ CoA + Propionyl phosphate  (cytosol)

3. ATP:acetate phosphotransferase, EC 2.7.2.1, 2.7.2.15
   ADP + Propionyl phosphate → ATP + H+ + Propionate  (cytosol)

4. 2-Hydroxybutyrate:NAD+ oxidoreductase, EC 1.1.1.27
   NADH + H+ + 2-Oxobutyrate → NAD + 2-Hydroxybutyrate  (cytosol)

5. Glycerone-phosphate phospho-lyase, EC 4.2.3.3
   Glycerone-phosphate → Phosphate + H+ + 2-Oxopropanal  (cytosol)

6. Propanoate:CoA ligase (AMP-forming), EC 6.2.1.1, 6.2.1.17
   PPi + Propionyladenylate → ATP + H+ + Propionate  (cytosol)

7. Lactoyl-CoA hydro-lyase, EC 4.2.1.54
   Lactoyl-CoA ⇌ H2O + Acrylyl-CoA  (cytosol)

8. Acetyl-CoA:formate C-acetyltransferase, EC 2.3.1.54
   CoA + 2-Oxobutyrate → Formate + Propionyl-CoA  (cytosol)

Subsystem: Propanoate metabolism